Organism: Pseudomonas mangiferae. Proteins placed by automatic annotation (unreviewed entries).

Sub-pathway: heme O from protoheme
Step 1 of 1: heme o synthase (EC 2.5.1.141). Genes: cyoE (FM069_15825, A0A553GWM1)
  heme b + (2E,6E)-farnesyl diphosphate + H2O = Fe(II)-heme o + diphosphate [RHEA:28070]

Pathway: heme O biosynthesis (porphyrin-containing compound metabolism) in Pseudomonas mangiferae.
